Organism: Corynebacterium marinum DSM 44953. Proteins placed by automatic annotation (unreviewed entries).

Sub-pathway: iminoaspartate from L-aspartate (oxidase route)
Step 1 of 1: L-aspartate oxidase (EC 1.4.3.16). Genes: nadB1 (B840_02170, A0A0B6TDQ8)
  L-aspartate + O2 = iminosuccinate + H2O2 [RHEA:25876]

Sub-pathway: nicotinate D-ribonucleotide from nicotinate
Step 1 of 1: nicotinate phosphoribosyltransferase (EC 6.3.4.21). Genes: pncB1 (B840_10280, A0A0B6TTP4)
  5-phospho-alpha-D-ribose 1-diphosphate + nicotinate + ATP + H2O = nicotinate beta-D-ribonucleotide + ADP + phosphate + diphosphate [RHEA:36163]

Sub-pathway: nicotinate D-ribonucleotide from quinolinate
Step 1 of 1: nicotinate-nucleotide diphosphorylase (carboxylating) (EC 2.4.2.19). Genes: nadC (B840_08120, A0A0B6TGX3)
  nicotinate beta-D-ribonucleotide + CO2 + diphosphate = quinolinate + 5-phospho-alpha-D-ribose 1-diphosphate + 2 H(+) [RHEA:12733]

Sub-pathway: deamido-NAD(+) from nicotinate D-ribonucleotide
Step 1 of 1: nicotinate-nucleotide adenylyltransferase (EC 2.7.7.18). Genes: nadD (B840_09470, A0A0B6TV61)
  nicotinate beta-D-ribonucleotide + ATP + H(+) = deamido-NAD(+) + diphosphate [RHEA:22860]

Sub-pathway: NAD(+) from deamido-NAD(+) (ammonia route)
Step 1 of 1: NAD(+) synthase (EC 6.3.1.5). Genes: nadE (B840_10335, A0A0B6TVM2)
  deamido-NAD(+) + NH4(+) + ATP = AMP + diphosphate + NAD(+) + H(+) [RHEA:21188]

Not placed at a step:
Other members. Genes: nadA (B840_03775, A0A0B6TS56)

Pathway: NAD(+) biosynthesis (cofactor biosynthesis) in Corynebacterium marinum DSM 44953.
